A KEGG organism pathway
Organism: Shewanella mangrovisoli (Prokaryotes > Bacteria > other Gammaproteobacteria > Shewanella)
Projected from a reference pathway through KEGG orthologs, so not all of it need apply to this organism.

Genes
mfd (K0H60_11430): transcription-repair coupling factor [K03723; EC 5.6.2.4]
uvrA (K0H60_17990): excinuclease ABC subunit UvrA [K03701]
uvrB (K0H60_10890): excinuclease ABC subunit UvrB [K03702]
uvrC (K0H60_08395): excinuclease ABC subunit UvrC [K03703]
uvrD (K0H60_02670): DNA helicase II [K03657; EC 5.6.2.4]
ligA (K0H60_08145): NAD-dependent DNA ligase LigA [K01972; EC 6.5.1.2]

Name of this pathway: Nucleotide excision repair - Shewanella mangrovisoli
KEGG pathway smay03420
Class: Genetic Information Processing > Replication and repair
